Organism: Seongchinamella sediminis. Proteins placed by automatic annotation (unreviewed entries).

Sub-pathway: sulfite from sulfate
Step 1 of 3: sulfate adenylyltransferase (EC 2.7.7.4). Genes: sat (DWB85_05115, A0A3L7DZ08)
  sulfate + ATP + H(+) = adenosine 5'-phosphosulfate + diphosphate [RHEA:18133]
Step 2 of 3: adenylyl-sulfate kinase (EC 2.7.1.25). Genes: cysC (DWB85_05110, A0A3L7DZZ0)
  adenosine 5'-phosphosulfate + ATP = 3'-phosphoadenylyl sulfate + ADP + H(+) [RHEA:24152]

Pathway: hydrogen sulfide biosynthesis (sulfur metabolism) in Seongchinamella sediminis.
